[NiFe] hydrogenase maturation in Halonotius aquaticus

Class: Protein modification. Proteins placed by automatic annotation (unreviewed entries).

Member. Genes: hypF (DM826_06235, A0A3A6Q7X4)
  C-terminal L-cysteinyl-[HypE protein] + carbamoyl phosphate + ATP + H2O = C-terminal S-carboxamide-L-cysteinyl-[HypE protein] + AMP + phosphate + diphosphate + H(+) [RHEA:55636]
